# Cell wall organisation > cell wall proteins > hydroxyproline-rich glycoprotein activities > arabinogalactan-protein activities > Fasciclin-type arabinogalactan protein (FLA)

Organism: Lonicera japonica
Source: MapMan bin assignment (PLAZA 5.0)

Genes assigned to this bin (20):
Lj1A797T64 Lj1C709T2 Lj1C709T3 Lj1P154T18 Lj1P787T32 Lj1P889T54 Lj2A1030T59 Lj2A1062T47 Lj2C37G5 Lj2C37T11 Lj2P111T32 Lj3A181T53 Lj3A187T28 Lj3P180T17 Lj3P187T15 Lj8A136T89 Lj8A178T75 Lj8P120T45 Lj8P132T44 Lj9C572G12

Identifier: 21.4.1.1.3
Parent bin: Cell wall organisation > cell wall proteins > hydroxyproline-rich glycoprotein activities > arabinogalactan-protein activities
